Pentose phosphate pathway in Martelella mediterranea DSM 17316 MACL11

Genome GCF_002043005.1 (Alphaproteobacteria); 8 of 8 orthologous groups present.

- Zwf, Glucose-6-phosphate dehydrogenase (COG0364; EC 1.1.1.49): Mame_RS06240 (WP_026173537.1, 490 aa), Mame_RS23535 (WP_018064005.1, 458 aa)
  D-glucose 6-phosphate + NADP(+) = 6-phospho-D-glucono-1,5-lactone + NADPH + H(+)
- Pgl, 6-phosphogluconolactonase (COG0363; EC 3.1.1.31): Mame_RS06235 (WP_018065170.1, 232 aa), Mame_RS26210 (WP_026173877.1, 233 aa)
  6-phospho-D-glucono-1,5-lactone + H2O = 6-phospho-D-gluconate + H(+)
- Gnd, 6-phosphogluconate dehydrogenase (COG0362; EC 1.1.1.44): Mame_RS12640 (WP_026173852.1, 474 aa)
  6-phospho-D-gluconate + NADP(+) = D-ribulose 5-phosphate + CO2 + NADPH
- Rpe, Ribulose-5-phosphate 3-epimerase (COG0036; EC 5.1.3.1): Mame_RS17300 (WP_026173750.1, 221 aa)
  D-ribulose 5-phosphate = D-xylulose 5-phosphate
- RpiA, Ribose 5-phosphate isomerase A (COG0120; EC 5.3.1.6): Mame_RS12065 (WP_018063673.1, 232 aa)
  aldehydo-D-ribose 5-phosphate = D-ribulose 5-phosphate
- RpiB, Ribose 5-phosphate isomerase B (COG0698; EC 5.3.1.6): Mame_RS03470 (WP_018067716.1, 154 aa)
  aldehydo-D-ribose 5-phosphate = D-ribulose 5-phosphate
- TktA, Transketolase (COG0021; EC 2.2.1.1): Mame_RS18820 (WP_026173799.1, 660 aa)
  D-sedoheptulose 7-phosphate + D-glyceraldehyde 3-phosphate = aldehydo-D-ribose 5-phosphate + D-xylulose 5-phosphate
- TalB, Transaldolase (COG0176; EC 2.2.1.2): Mame_RS04645 (WP_026173497.1, 318 aa)
  D-sedoheptulose 7-phosphate + D-glyceraldehyde 3-phosphate = D-erythrose 4-phosphate + beta-D-fructose 6-phosphate
